4-aminobutanoate degradation in Hippocampus comes

Class: Amino-acid degradation. Proteins placed by automatic annotation (unreviewed entries).

Member: succinate-semialdehyde dehydrogenase (NAD(+)) (EC 1.2.1.24); succinate-semialdehyde dehydrogenase [NAD(P)(+)] (EC 1.2.1.16). Genes: ENSHCOG00000010789.1 (A0A3Q2XW06)
  succinate semialdehyde + NAD(+) + H2O = succinate + NADH + 2 H(+) [RHEA:13217]
